Adenosylcobalamin biosynthesis in Yoonia tamlensis

Class: Cofactor biosynthesis. Proteins placed by automatic annotation (unreviewed entries).

Sub-pathway: cob(II)yrinate a,c-diamide from precorrin-2 (aerobic route)
Step 9 of 10: hydrogenobyrinic acid a,c-diamide synthase (glutamine-hydrolyzing) (EC 6.3.5.9). Genes: cobB (SAMN04488005_1170, A0A1I6G6W5)
  hydrogenobyrinate + 2 L-glutamine + 2 ATP + 2 H2O = hydrogenobyrinate a,c-diamide + 2 L-glutamate + 2 ADP + 2 phosphate + 2 H(+) [RHEA:12544]

Sub-pathway: cob(II)yrinate a,c-diamide from sirohydrochlorin (anaerobic route)
Step 6 of 10: cobalt-precorrin-5B (C(1))-methyltransferase (EC 2.1.1.195). Genes: cbiD (SAMN04488005_1172, A0A1I6G729)
  Co-precorrin-5B + S-adenosyl-L-methionine = Co-precorrin-6A + S-adenosyl-L-homocysteine [RHEA:26285]

Sub-pathway: adenosylcobalamin from cob(II)yrinate a,c-diamide
Step 2 of 7: corrinoid adenosyltransferase (EC 2.5.1.17). Genes: SAMN04488005_0173 (A0A1I6FPA0)
  2 cob(II)yrinate a,c diamide + reduced [electron-transfer flavoprotein] + 2 ATP = 2 adenosylcob(III)yrinate a,c-diamide + 2 triphosphate + oxidized [electron-transfer flavoprotein] + 3 H(+) [RHEA:11528]
  2 cob(II)alamin + reduced [electron-transfer flavoprotein] + 2 ATP = 2 adenosylcob(III)alamin + 2 triphosphate + oxidized [electron-transfer flavoprotein] + 3 H(+) [RHEA:28671]
Step 2 of 7: corrinoid adenosyltransferase (EC 2.5.1.17). Genes: SAMN04488005_2991 (A0A1I6HRG8)
  2 cob(II)alamin + reduced [electron-transfer flavoprotein] + 2 ATP = 2 adenosylcob(III)alamin + 2 triphosphate + oxidized [electron-transfer flavoprotein] + 3 H(+) [RHEA:28671]
  2 cob(II)yrinate a,c diamide + reduced [electron-transfer flavoprotein] + 2 ATP = 2 adenosylcob(III)yrinate a,c-diamide + 2 triphosphate + oxidized [electron-transfer flavoprotein] + 3 H(+) [RHEA:11528]
Step 5 of 7: adenosylcobinamide-phosphate guanylyltransferase (EC 2.7.7.62); adenosylcobinamide kinase (EC 2.7.1.156). Genes: SAMN04488005_2261 (A0A1I6GWF8)
  adenosylcob(III)inamide phosphate + GTP + H(+) = adenosylcob(III)inamide-GDP + diphosphate [RHEA:22712]
  adenosylcob(III)inamide + GTP = adenosylcob(III)inamide phosphate + GDP + H(+) [RHEA:15765]
  adenosylcob(III)inamide + ATP = adenosylcob(III)inamide phosphate + ADP + H(+) [RHEA:15769]
Step 7 of 7: adenosylcobinamide-GDP ribazoletransferase (EC 2.7.8.26). Genes: cobS (SAMN04488005_0839, A0A1I6G096)
  alpha-ribazole + adenosylcob(III)inamide-GDP = adenosylcob(III)alamin + GMP + H(+) [RHEA:16049]
  alpha-ribazole 5'-phosphate + adenosylcob(III)inamide-GDP = adenosylcob(III)alamin 5'-phosphate + GMP + H(+) [RHEA:23560]

Not placed at a step:
Other members. Genes: cobD (SAMN04488005_0188, A0A1I6FPF1), SAMN04488005_0197 (A0A1I6FPI8), SAMN04488005_0199 (A0A1I6FPJ5), SAMN04488005_0201 (A0A1I6FPK4), SAMN04488005_0198 (A0A1I6FPP7), SAMN04488005_0200 (A0A1I6FPQ7), SAMN04488005_1173 (A0A1I6G6Z9), cobQ (SAMN04488005_2174, A0A1I6GUC1)
